A KEGG organism pathway
Organism: Phyllostomus discolor (pale spear-nosed bat) (Eukaryotes > Animals > Mammals > Chiroptera)
Projected from a reference pathway through KEGG orthologs, so not all of it need apply to this organism.

Interactions and regulation (reference wiring, genes placed by orthology)
TCN1 binds Cyanocobalamin/Methylcobalamin/Cobamide coenzyme.
ZNF76/ZNF143 binds HCFC1.
ZNF76/ZNF143 is linked to THAP11 (relation type not given).
HCFC1 induces expression of MMACHC.
MMAB activates Cob(II)alamin by binding.
Cobamide coenzyme activates MMUT.
Cobamide coenzyme binds MMAA.
MMAA binds MMUT.
CBLIF binds Cyanocobalamin/Methylcobalamin/Cobamide coenzyme.
TCN2 binds Cyanocobalamin/Methylcobalamin/Cobamide coenzyme.
TCN2 binds CD320.
CD320 binds TCN2.
TCN2 dissociates from Cyanocobalamin/Methylcobalamin/Cobamide coenzyme.
Hydroxocobalamin/Cyanocobalamin/Methylcobalamin activates MMACHC by binding.
Cob(II)alamin binds MMADHC.
Cob(II)alamin activates MMADHC by binding.
MMADHC changes state to Cob(II)alamin.
[Methionine synthase]-cob(II)alamin activates MTRR by binding.

Genes
MTR (114512315): methionine synthase isoform X1 [K00548; EC 2.1.1.13]
MTRR (114498869): methionine synthase reductase isoform X1 [K00597; EC 1.16.1.8]
MMAB (114509778): corrinoid adenosyltransferase isoform X3 [K00798; EC 2.5.1.17]
MMUT (114494047): methylmalonyl-CoA mutase, mitochondrial isoform X2 [K01847; EC 5.4.99.2]
ABCD4 (114491799): lysosomal cobalamin transporter ABCD4 isoform X1 [K05678; EC 7.6.2.8]
CD320 (114503010): CD320 antigen [K06734]
MMAA (114503555): GTPase [K07588; EC 3.6.5.-]
114495067: peroxiredoxin-1-like [K13279; EC 1.11.1.24]
PRDX1 (114496742): peroxiredoxin-1 [K13279; EC 1.11.1.24]
CBLIF (114500331): gastric intrinsic factor [K14615]
LMBRD1 (114494599): LMBR1 domain-containing protein 1 [K14617]
MMACHC (114496741): cyanocobalamin reductase / alkylcobalamin dealkylase isoform X1 [K14618; EC 1.16.1.6, 2.5.1.151]
TCN2 (114509599): transcobalamin-2 [K14619]
HCFC1 (114504730): host cell factor 1 [K14966]
ZNF76 (114494242): zinc finger protein 143/76 [K20828]
ZNF143 (114499265): zinc finger protein 143/76 [K20828]
THAP11 (114488236): THAP domain-containing protein 11 [K23211]
TCN1 (114500107): transcobalamin-1 [K25741]
MMADHC (114495173): cobalamin trafficking protein CblD [K26006]

The pathway described above: Cobalamin transport and metabolism - Phyllostomus discolor (pale spear-nosed bat)
KEGG pathway pdic04980
Class: Organismal Systems > Digestive system
